Pyridoxal 5'-phosphate salvage in Blastobotrys ciferrii

Class: Cofactor metabolism. Proteins placed by automatic annotation (unreviewed entries).

Other members. Genes: TRICI_002679 (A0A642V792)
